Organism: Xanthomonas oryzae pv. oryzae PXO99A. Proteins placed by automatic annotation (unreviewed entries).

Member: ribonucleoside-diphosphate reductase (EC 1.17.4.1). Genes: PXO_02897 (A0A0K0GQR0), PXO_02898 (A0A0K0GQS1)
  a 2'-deoxyribonucleoside 5'-diphosphate + [thioredoxin]-disulfide + H2O = a ribonucleoside 5'-diphosphate + [thioredoxin]-dithiol [RHEA:23252]

Pathway: DNA replication (genetic information processing) in Xanthomonas oryzae pv. oryzae PXO99A.
